Lipoic acid metabolism - Prevotella histicola
KEGG pathway phis00785
Organism: Prevotella histicola (Prokaryotes > Bacteria > Bacteroidota > Prevotella)
Derived from the reference map by orthology, which does not show that the pathway is active here.
Only part of this genome's gene assignments is listed here.
Class: Metabolism > Metabolism of cofactors and vitamins

[Glycine cleavage system (module M00621, complete in this genome)]
1) Glycine + Lipoylprotein <=> [Protein]-S8-aminomethyldihydrolipoyllysine + CO2 (R03425, EC 1.4.4.2). Catalysed by glycine cleavage system P protein (glycine dehydrogenase) subunit 1: gcvPA (J5A62_03760); glycine cleavage system P protein (glycine dehydrogenase) subunit 2: gcvPB (J5A62_03755).
2) [Protein]-S8-aminomethyldihydrolipoyllysine + Tetrahydrofolate <=> Dihydrolipoylprotein + 5,10-Methylenetetrahydrofolate + Ammonia (R04125, EC 2.1.2.10). Catalysed by glycine cleavage system T protein (aminomethyltransferase): gcvT (J5A62_03770).
3) Dihydrolipoylprotein <=> Lipoylprotein. Dihydrolipoylprotein + NAD+ <=> Lipoylprotein + NADH + H+ (R03815, EC 1.8.1.4). Catalysed by dihydrolipoyl dehydrogenase: lpdA (J5A62_03750).
4) From the substrate of step 2: Glycine + Tetrahydrofolate => Ammonia + 5,10-Methylenetetrahydrofolate. Glycine + Tetrahydrofolate + NAD+ <=> 5,10-Methylenetetrahydrofolate + Ammonia + CO2 + NADH + H+ (R01221, EC 1.4.1.27). Catalysed by glycine cleavage system P protein (glycine dehydrogenase) subunit 1: gcvPA; glycine cleavage system P protein (glycine dehydrogenase) subunit 2: gcvPB; dihydrolipoyl dehydrogenase: lpdA; glycine cleavage system T protein (aminomethyltransferase): gcvT; glycine cleavage system H protein: gcvH (J5A62_03765).

[Further reactions]
- Enzyme N6-(dihydrolipoyl)lysine <=> Enzyme N6-(lipoyl)lysine. Enzyme N6-(dihydrolipoyl)lysine + NAD+ <=> Enzyme N6-(lipoyl)lysine + NADH + H+ (R07618, EC 1.8.1.4). Catalysed by dihydrolipoyl dehydrogenase: lpdA.

[Modules complete in this genome]
- Glycine cleavage system (M00621)
- Pyruvate oxidation, pyruvate => acetyl-CoA (M00307)
